A KEGG organism pathway
Organism: Microbulbifer pacificus (Prokaryotes > Bacteria > other Gammaproteobacteria > Microbulbifer)
Derived from the reference map by orthology, which does not show that the pathway is active here.

[Reaction sequence 1]
(1) Acetyl-CoA + Oxaloacetate <=> Citrate. Citrate + CoA <=> Acetyl-CoA + H2O + Oxaloacetate (R00351, EC 2.3.3.1). Catalysed by citrate synthase: gltA (R5R33_04395).
(2) Citrate <=> cis-Aconitate. Citrate <=> cis-Aconitate + H2O (R01325, EC 4.2.1.3). Catalysed by aconitate hydratase: R5R33_06740; aconitate hydratase 2 / 2-methylisocitrate dehydratase: acnB (R5R33_16960).
(3) cis-Aconitate <=> Isocitrate. Isocitrate <=> cis-Aconitate + H2O (R01900, EC 4.2.1.3). Catalysed by aconitate hydratase: R5R33_06740; aconitate hydratase 2 / 2-methylisocitrate dehydratase: acnB.
(4) Isocitrate => Glyoxylate. Isocitrate <=> Succinate + Glyoxylate (R00479, EC 4.1.3.1). Catalysed by isocitrate/methylisocitrate lyase: R5R33_00615.
(5) Acetyl-CoA + Glyoxylate <=> (S)-Malate. (S)-Malate + CoA <=> Acetyl-CoA + H2O + Glyoxylate (R00472, EC 2.3.3.9). Catalysed by malate synthase: R5R33_00605.
(6) (S)-Malate <=> Oxaloacetate. (S)-Malate + NAD+ <=> Oxaloacetate + NADH + H+ (R00342, EC 1.1.1.37). Catalysed by malate dehydrogenase: R5R33_00740.

[Further reactions]
  Acetyl-CoA => Acetoacetyl-CoA. 2 Acetyl-CoA <=> CoA + Acetoacetyl-CoA (R00238, EC 2.3.1.9). Catalysed by acetyl-CoA C-acetyltransferase: R5R33_04800, R5R33_15865, R5R33_16330.
  (2S)-Ethylmalonyl-CoA <=> (2R)-Ethylmalonyl-CoA (R09979, EC 5.1.99.1). Catalysed by methylmalonyl-CoA/ethylmalonyl-CoA epimerase: R5R33_07820.
  (S)-Methylmalonyl-CoA => (R)-Methylmalonyl-CoA. (R)-Methylmalonyl-CoA <=> (S)-Methylmalonyl-CoA (R02765, EC 5.1.99.1). Catalysed by methylmalonyl-CoA/ethylmalonyl-CoA epimerase: R5R33_07820.
  2-Phosphoglycolate => Glycolate. 2-Phosphoglycolate + H2O <=> Glycolate + Orthophosphate (R01334, EC 3.1.3.18). Catalysed by phosphoglycolate phosphatase: R5R33_00820, R5R33_02520.
  Hydrogen peroxide => Oxygen. 2 Hydrogen peroxide <=> Oxygen + 2 H2O (R00009, EC 1.11.1.6). Catalysed by catalase: R5R33_14520.
  Glycine => L-Serine. 5,10-Methylenetetrahydrofolate + Glycine + H2O <=> Tetrahydrofolate + L-Serine (R00945, EC 2.1.2.1). Catalysed by glycine hydroxymethyltransferase: glyA (R5R33_12430).
  Hydroxypyruvate => D-Glycerate. D-Glycerate + NAD+ <=> Hydroxypyruvate + NADH + H+ (R01388, EC 1.1.1.29). Catalysed by glycerate dehydrogenase: R5R33_05530.
  Glycine => Ammonia. Glycine + Tetrahydrofolate + NAD+ <=> 5,10-Methylenetetrahydrofolate + Ammonia + CO2 + NADH + H+ (R01221, EC 1.4.1.27). Catalysed by glycine cleavage system P protein (glycine dehydrogenase): gcvP (R5R33_14095); dihydrolipoyl dehydrogenase: lpdA (R5R33_04360); glycine cleavage system T protein (aminomethyltransferase): gcvT (R5R33_11915); glycine cleavage system H protein: gcvH (R5R33_11920).
  Glycolate <=> Glyoxylate. Glycolate + NAD+ <=> Glyoxylate + NADH + H+ (R00717, EC 1.1.1.29). Catalysed by glycerate dehydrogenase: R5R33_05530.
  L-Glutamate => L-Glutamine. ATP + L-Glutamate + Ammonia <=> ADP + Orthophosphate + L-Glutamine (R00253, EC 6.3.1.2). Catalysed by glutamine synthetase: R5R33_04985, R5R33_05070, glnA (R5R33_10455), R5R33_00700, R5R33_02445.
  D-Glycerate => 2-Phospho-D-glycerate. D-Glycerate + ATP <=> 2-Phospho-D-glycerate + ADP (R08572, EC 2.7.1.165). Catalysed by glycerate 2-kinase: R5R33_13505.
  Acetate => Acetyl-CoA. ATP + Acetate + CoA <=> AMP + Diphosphate + Acetyl-CoA (R00235, EC 6.2.1.1). Catalysed by acetyl-CoA synthetase: acs (R5R33_11105), acs (R5R33_14535), acsA (R5R33_00250).
  4-Hydroxy-2-oxoglutarate <=> Pyruvate + Glyoxylate (R00470, EC 4.1.3.42). Catalysed by 2-dehydro-3-deoxyphosphogluconate aldolase / (4S)-4-hydroxy-2-oxoglutarate aldolase: R5R33_14185.
  N-Formylderivatives => Formate. 10-Formyltetrahydrofolate + H2O <=> Formate + Tetrahydrofolate (R00944, EC 3.5.1.10). Catalysed by formyltetrahydrofolate deformylase: purU (R5R33_14080).

The pathway described above: Glyoxylate and dicarboxylate metabolism - Microbulbifer pacificus
KEGG pathway mpaf00630
Class: Metabolism > Carbohydrate metabolism

[Modules complete in this genome]
  Glyoxylate cycle (M00012)
  Glycine cleavage system (M00621)
